Cell cycle organisation > organellar DNA replication > DNA gyrase complex
Oryza sativa ssp. indica, MapMan bin assignment (PLAZA 5.0)

Identifier: 13.5.3
Parent bin: Cell cycle organisation > organellar DNA replication
Child terms with annotated genes: Cell cycle organisation > organellar DNA replication > DNA gyrase complex > subunit A (1); Cell cycle organisation > organellar DNA replication > DNA gyrase complex > subunit B (1)

Cell cycle organisation > organellar DNA replication > DNA gyrase complex > subunit A (1):
OsR498G0307258800.01

Cell cycle organisation > organellar DNA replication > DNA gyrase complex > subunit B (1):
OsR498G0100627500.01
